CTP biosynthesis via de novo pathway in Patagioenas fasciata monilis

Class: Pyrimidine metabolism. Proteins placed by automatic annotation (unreviewed entries).

Sub-pathway: CTP from UDP
Step 2 of 2: CTP synthase (glutamine hydrolyzing) (EC 6.3.4.2). Genes: CTPS2 (AV530_012622, A0A1V4JC58), CTPS1 (AV530_020089, A0A1V4JI05)
  UTP + L-glutamine + ATP + H2O = CTP + L-glutamate + ADP + phosphate + 2 H(+) [RHEA:26426]
